Organism: Phenylobacterium soli. Proteins placed by automatic annotation (unreviewed entries).

Sub-pathway: L-histidine from 5-phospho-alpha-D-ribose 1-diphosphate
Step 1 of 9: ATP phosphoribosyltransferase (EC 2.4.2.17). Genes: DJ017_04990 (A0A328AH89)
  1-(5-phospho-beta-D-ribosyl)-ATP + diphosphate = 5-phospho-alpha-D-ribose 1-diphosphate + ATP [RHEA:18473]
Step 2 of 9: phosphoribosyl-ATP diphosphatase (EC 3.6.1.31). Genes: hisE (DJ017_03180, A0A328AG24)
  1-(5-phospho-beta-D-ribosyl)-ATP + H2O = 1-(5-phospho-beta-D-ribosyl)-5'-AMP + diphosphate + H(+) [RHEA:22828]
Step 3 of 9: phosphoribosyl-AMP cyclohydrolase (EC 3.5.4.19); phosphoribosyl-ATP diphosphatase (EC 3.6.1.31). Genes: hisI (DJ017_00190, A0A328AEF2)
  1-(5-phospho-beta-D-ribosyl)-5'-AMP + H2O = 1-(5-phospho-beta-D-ribosyl)-5-[(5-phospho-beta-D-ribosylamino)methylideneamino]imidazole-4-carboxamide [RHEA:20049]
  1-(5-phospho-beta-D-ribosyl)-ATP + H2O = 1-(5-phospho-beta-D-ribosyl)-5'-AMP + diphosphate + H(+) [RHEA:22828]
Step 4 of 9: 1-(5-phosphoribosyl)-5-[(5-phosphoribosylamino)methylideneamino]imidazole-4-carboxamide isomerase (EC 5.3.1.16). Genes: hisA (DJ017_03170, A0A328AGE9)
  1-(5-phospho-beta-D-ribosyl)-5-[(5-phospho-beta-D-ribosylamino)methylideneamino]imidazole-4-carboxamide = 5-[(5-phospho-1-deoxy-D-ribulos-1-ylimino)methylamino]-1-(5-phospho-beta-D-ribosyl)imidazole-4-carboxamide [RHEA:15469]
Step 5 of 9: imidazole glycerol-phosphate synthase (EC 4.3.2.10). Genes: hisF (DJ017_03175, A0A328AL58)
  5-[(5-phospho-1-deoxy-D-ribulos-1-ylimino)methylamino]-1-(5-phospho-beta-D-ribosyl)imidazole-4-carboxamide + L-glutamine = D-erythro-1-(imidazol-4-yl)glycerol 3-phosphate + 5-amino-1-(5-phospho-beta-D-ribosyl)imidazole-4-carboxamide + L-glutamate + H(+) [RHEA:24793]
Step 5 of 9: imidazole glycerol-phosphate synthase (EC 4.3.2.10); glutaminase (EC 3.5.1.2). Genes: hisH (DJ017_03165, A0A328AHP1)
  5-[(5-phospho-1-deoxy-D-ribulos-1-ylimino)methylamino]-1-(5-phospho-beta-D-ribosyl)imidazole-4-carboxamide + L-glutamine = D-erythro-1-(imidazol-4-yl)glycerol 3-phosphate + 5-amino-1-(5-phospho-beta-D-ribosyl)imidazole-4-carboxamide + L-glutamate + H(+) [RHEA:24793]
  L-glutamine + H2O = L-glutamate + NH4(+) [RHEA:15889]
Step 6 of 9: imidazoleglycerol-phosphate dehydratase (EC 4.2.1.19). Genes: hisB (DJ017_03160, A0A328AGE4)
  D-erythro-1-(imidazol-4-yl)glycerol 3-phosphate = 3-(imidazol-4-yl)-2-oxopropyl phosphate + H2O [RHEA:11040]
Step 7 of 9: histidinol-phosphate transaminase (EC 2.6.1.9). Genes: hisC (DJ017_07700, A0A328ALW3)
  L-histidinol phosphate + 2-oxoglutarate = 3-(imidazol-4-yl)-2-oxopropyl phosphate + L-glutamate [RHEA:23744]
Step 9 of 9: histidinol dehydrogenase (EC 1.1.1.23). Genes: hisD (DJ017_10715, A0A328ALT8)
  L-histidinol + 2 NAD(+) + H2O = L-histidine + 2 NADH + 3 H(+) [RHEA:20641]

Pathway: L-histidine biosynthesis (amino-acid biosynthesis) in Phenylobacterium soli.
